Organism: Tarenaya hassleriana
Source: MapMan bin assignment (PLAZA 5.0)

Genes assigned to this bin (1):
- THA.LOC104805532

MapMan bin: Protein translocation > mitochondrion > inner mitochondrion membrane TIM translocation system > component Tim44
Identifier: 23.2.3.3
Parent bin: Protein translocation > mitochondrion > inner mitochondrion membrane TIM translocation system
